sucrose degradation II (sucrose synthase) in Scytosiphon promiscuus
Subsystem of 16bestgem Scytosiphon promiscuus MALE, a genome-scale metabolic model of Scytosiphon promiscuus. It holds 5 reactions and 23 genes.

- β-D-fructofuranose + ATP → H+ + β-D-fructofuranose 6-phosphate + ADP in the cytosol. ATP:D-fructose 6-phosphotransferase, encoded by (S_promiscuus_M_contig5_14875_1) or (S_promiscuus_M_contig28_8276_1) or (S_promiscuus_M_contig13_2418_1 and S_promiscuus_M_contig13_2417_1) or (S_promiscuus_M_contig13_2417_1) or (S_promiscuus_M_contig2_4972_1) or (S_promiscuus_M_contig22_6559_1).
- α-D-glucose 6-phosphate ⇌ β-D-fructofuranose 6-phosphate in the cytosol. beta-D-Glucose 6-phosphate ketol-isomerase, encoded by (S_promiscuus_M_contig18_4293_1) or (S_promiscuus_M_contig46_13898_1) or (S_promiscuus_M_contig12_1845_1) or (S_promiscuus_M_contig21_6187_1) or (S_promiscuus_M_contig12_1845_1 and S_promiscuus_M_contig46_13898_1).
- UTP + α-D-glucopyranose 1-phosphate + H+ ⇌ UDP-α-D-glucose + diphosphate in the cytosol. UTP:alpha-D-glucose-1-phosphate uridylyltransferase, encoded by (S_promiscuus_M_contig20_5825_1) or (S_promiscuus_M_contig31_9950_1) or (S_promiscuus_M_contig25_7391_1) or (S_promiscuus_M_contig23_6792_1) or (S_promiscuus_M_contig5_14784_1) or (S_promiscuus_M_contig7_17432_1) or (S_promiscuus_M_contig20_5825_1 and S_promiscuus_M_contig31_9950_1) or (S_promiscuus_M_contig2_5409_1).
- UDP-α-D-glucose + β-D-fructofuranose ⇌ sucrose + UDP + H+ in the cytosol. Sucrose synthase, encoded by (S_promiscuus_M_contig27_7902_1) or (S_promiscuus_M_contig27_8001_1).
- α-D-glucopyranose 1-phosphate ⇌ D-glucopyranose 6-phosphate in the cytosol. alpha-D-Glucose 1-phosphate 1,6-phosphomutase, encoded by (S_promiscuus_M_contig9_19002_1) or (S_promiscuus_M_contig23_6792_1) or (S_promiscuus_M_contig21_6187_1) or (S_promiscuus_M_contig74_17720_1) or (S_promiscuus_M_contig2_5103_1) or (S_promiscuus_M_contig6_16420_1).

Genes: S_promiscuus_M_contig5_14875_1, S_promiscuus_M_contig28_8276_1, S_promiscuus_M_contig13_2418_1, S_promiscuus_M_contig13_2417_1, S_promiscuus_M_contig2_4972_1, S_promiscuus_M_contig22_6559_1, S_promiscuus_M_contig20_5825_1, S_promiscuus_M_contig31_9950_1, S_promiscuus_M_contig25_7391_1, S_promiscuus_M_contig23_6792_1, S_promiscuus_M_contig5_14784_1, S_promiscuus_M_contig7_17432_1, S_promiscuus_M_contig2_5409_1, S_promiscuus_M_contig18_4293_1, S_promiscuus_M_contig46_13898_1, S_promiscuus_M_contig12_1845_1, S_promiscuus_M_contig21_6187_1, S_promiscuus_M_contig9_19002_1, S_promiscuus_M_contig74_17720_1, S_promiscuus_M_contig2_5103_1, S_promiscuus_M_contig6_16420_1, S_promiscuus_M_contig27_7902_1, S_promiscuus_M_contig27_8001_1